External stimuli response > salinity > gibberellin-abscisic acid signalling pathways crosstalk > transcription factor (DELLA)
Davidia involucrata, MapMan bin assignment (PLAZA 5.0)

Identifier: 26.6.2.1
Parent bin: External stimuli response > salinity > gibberellin-abscisic acid signalling pathways crosstalk

Genes assigned to this bin (7):
Dinv18612, Dinv19029, Dinv26228, Dinv28039, Dinv28215, Dinv36583, Dinv41554
